Lipoprotein biosynthesis (diacylglyceryl transfer) in Phormidium nigroviride PCC 7112

Class: Protein modification. Proteins placed by automatic annotation (unreviewed entries).

Member: phosphatidylglycerol--prolipoprotein diacylglyceryl transferase (EC 2.5.1.145). Genes: lgt (Osc7112_4542, K9VMY0)
  L-cysteinyl-[prolipoprotein] + a 1,2-diacyl-sn-glycero-3-phospho-(1'-sn-glycerol) = an S-1,2-diacyl-sn-glyceryl-L-cysteinyl-[prolipoprotein] + sn-glycerol 1-phosphate + H(+) [RHEA:56712]
